Organism: Oryza glaberrima
Source: PlantRegMap
Method: promoter motif matches that lie in conserved elements or pass the FunTFBS conservation filter

Targets with a functional binding site (FunTFBS) (40):
EPlOGLG00000002171, EPlOGLG00000002391, EPlOGLG00000003051, EPlOGLG00000004587, EPlOGLG00000005729, EPlOGLG00000008044, EPlOGLG00000012112, EPlOGLG00000013857, EPlOGLG00000017111, EPlOGLG00000018653, EPlOGLG00000019312, EPlOGLG00000025705, EPlOGLG00000025712, EPlOGLG00000025713, EPlOGLG00000030010, EPlOGLG00000036609, EPlOGLG00000037893, EPlOGLG00000037943, EPlOGLG00000039201, EPlOGLG00000040195, EPlOGLG00000040511, ORGLA01G0044200, ORGLA01G0283300, ORGLA01G0392900, ORGLA01G0396700,
ORGLA03G0034900, ORGLA03G0119200, ORGLA03G0171600, ORGLA03G0219100, ORGLA04G0078900, ORGLA04G0147900, ORGLA05G0015400, ORGLA07G0039000, ORGLA08G0003000, ORGLA08G0215000, ORGLA09G0029300, ORGLA10G0042400, ORGLA11G0213200, ORGLA12G0117700, ORGLA12G0165500

Targets with a motif in a conserved element (143):
EPlOGLG00000001343, EPlOGLG00000002320, EPlOGLG00000005751, EPlOGLG00000006367, EPlOGLG00000006579, EPlOGLG00000007772, EPlOGLG00000008481, EPlOGLG00000011043, EPlOGLG00000012035, EPlOGLG00000012348, EPlOGLG00000013105, EPlOGLG00000013217, EPlOGLG00000014405, EPlOGLG00000014509, EPlOGLG00000014831, EPlOGLG00000015302, EPlOGLG00000015509, EPlOGLG00000016731, EPlOGLG00000017091, EPlOGLG00000017101, EPlOGLG00000018129, EPlOGLG00000018570, EPlOGLG00000020168, EPlOGLG00000020425, EPlOGLG00000020599,
EPlOGLG00000020964, EPlOGLG00000020990, EPlOGLG00000021049, EPlOGLG00000021308, EPlOGLG00000021868, EPlOGLG00000021997, EPlOGLG00000022599, EPlOGLG00000023046, EPlOGLG00000023097, EPlOGLG00000023171, EPlOGLG00000023790, EPlOGLG00000024080, EPlOGLG00000024081, EPlOGLG00000024373, EPlOGLG00000024387, EPlOGLG00000024422, EPlOGLG00000024458, EPlOGLG00000024829, EPlOGLG00000025118, EPlOGLG00000025818, EPlOGLG00000027148, EPlOGLG00000028205, EPlOGLG00000031444, EPlOGLG00000032190, EPlOGLG00000032554,
EPlOGLG00000032764, EPlOGLG00000034714, EPlOGLG00000035782, EPlOGLG00000036569, EPlOGLG00000036772, EPlOGLG00000037695, EPlOGLG00000037882, EPlOGLG00000037894, EPlOGLG00000037905, EPlOGLG00000038907, EPlOGLG00000039222, EPlOGLG00000039398, EPlOGLG00000039749, EPlOGLG00000040347, EPlOGLG00000040661, EPlOGLG00000040926, orf63, ORGLA01G0039100, ORGLA01G0051600, ORGLA01G0054000, ORGLA01G0163100, ORGLA01G0186400, ORGLA01G0224100, ORGLA01G0263900, ORGLA01G0296300,
ORGLA02G0071600, ORGLA02G0092000, ORGLA02G0118700, ORGLA02G0155300, ORGLA02G0196200, ORGLA02G0198800, ORGLA02G0257800, ORGLA02G0270500, ORGLA02G0287600, ORGLA02G0289800, ORGLA02G0329800, ORGLA03G0020300, ORGLA03G0065000, ORGLA03G0096900, ORGLA03G0100300, ORGLA03G0125300, ORGLA03G0140800, ORGLA03G0146900, ORGLA03G0191800, ORGLA03G0193200, ORGLA03G0324000, ORGLA03G0331000, ORGLA03G0366000, ORGLA03G0366100, ORGLA03G0388900,
ORGLA03G0403500, ORGLA03G0409900, ORGLA04G0032900, ORGLA04G0095100, ORGLA04G0146200, ORGLA04G0156100, ORGLA04G0245400, ORGLA05G0133300, ORGLA05G0210000, ORGLA05G0210300, ORGLA06G0052100, ORGLA06G0167900, ORGLA06G0168000, ORGLA06G0203000, ORGLA06G0221400, ORGLA06G0238700, ORGLA07G0016200, ORGLA07G0157800, ORGLA07G0203700, ORGLA08G0018200, ORGLA08G0069900, ORGLA08G0225800, ORGLA09G0018400, ORGLA09G0043900, ORGLA09G0054900,
ORGLA09G0094100, ORGLA09G0110200, ORGLA09G0152400, ORGLA09G0155500, ORGLA10G0029900, ORGLA10G0112300, ORGLA11G0073000, ORGLA11G0178100, ORGLA11G0180100, ORGLA11G0181100, ORGLA12G0004100, ORGLA12G0029900, ORGLA12G0034600, ORGLA12G0094500, ORGLA12G0096900, ORGLA12G0146500, ORGLA12G0159100, ORGLA12G0183100

Regulon: ORGLA02G0317800 targets
